ASAP1
Organism: Homo sapiens
Evidence: text mining, prediction, high-throughput screens or automatic expansion of pathway diagrams; not curated as such by hand
Identifier: Q9ULH1
Protein name: Arf-GAP with SH3 domain, ANK repeat and PH domain-containing protein 1

Text-mined or predicted regulation:
- AR (Androgen receptor) regulates transcription of ASAP1 [HTRIdb, ReMap, DoRothEA confidence D; PMID 20610535]
- Transcription factors without a cited paper, each regulates transcription of ASAP1: ADNP, ASCL1, ATF1, ATF2, ATF3, ATF7, BACH2, BATF, BCL11A, BCL6, BHLHE40, BMAL1, CEBPB, CEBPG, CLOCK, CREB1, CREM, CUX1, E2F7, EBF1, ELF3, ESRRA, FOSL1, FOSL2, FOXA2, FOXK2, FOXM1, FOXO1, FOXP1, GABPA, GATA1, GFI1B, GRHL2, GTF2B, HMBOX1, HNF4G, HOXA9, IKZF1, IRF1, IRF4, JUN, JUNB, JUND, KDM5B, KLF4, KLF9, LHX2, LYL1, MAF, MAFB, MAFF, MAFG, MAFK, MAX, MEF2B, MEIS1, MEIS2, MXI1, MYB, MYC, MYCN, MYOD1, NANOG, NCOA2, NFE2, NFE2L2, NFIC, NFKB2, NME2, NR1H2, NR3C1, NR4A1, ONECUT1, PAX5, PAX6, PBX2, PBX3, PDX1, PGR, PKNOX1, POU2F2, POU4F2, POU5F1, PPARG, PROX1, RELA, REST, RFX5, RUNX2, RUNX3, RXRA, SETDB1, SIX2, SMAD1, SMAD3, SNAI2, SOX10, SOX11, SOX6, SP1, SPIB, STAT3, STAT5A, TBX21, TCF12, TCF3, TEAD4, TERF2, TFAP4, TP63, TP73, TWIST1, USF1, VDR, XBP1, YY1, ZC3H8, ZKSCAN1, ZNF143, ZNF318, ZNF384, ZNF750, ZNF92 [ReMap, DoRothEA confidence D]; AHR, ERG [ARACNe-GTEx, HOCOMOCO, ReMap, DoRothEA confidence B]; ARNT, EPAS1, TAL1 [HOCOMOCO, ReMap, DoRothEA confidence C]; BACH1, CEBPA, CTCF, ESR1, FOS, FOXA1, GATA3, MITF, RUNX1, SOX2, SPI1, STAT1, TFAP2C, TP53, ZNF263 [PAZAR, ReMap, DoRothEA confidence B]; E2F1, EGR1, HNF4A, PRDM14 [PAZAR, DoRothEA confidence D]; ELF1, FLI1, HIF1A, KLF6, MEF2A, NCOA1, NCOA3, NR2F2, RBPJ, STAT5B, TEAD1, ZEB2 [ARACNe-GTEx, ReMap, DoRothEA confidence C]; ETS1 [ARACNe-GTEx, HOCOMOCO, PAZAR, ReMap, DoRothEA confidence A]; GATA2 [HOCOMOCO, PAZAR, ReMap, DoRothEA confidence B]; TCF7L2 [JASPAR, ReMap, DoRothEA confidence C]
- Phosphorylation at Tyr767 by SRC [REACH, Sparser; PMID 24957964]